tetrahydrofolate biosynthesis I

Organism: Camellia sinensis
Source: TeaCyc enzyme list, placed on PMN pathways by enzyme name (computationally predicted pathway/genome database)

Identifier: PWY-6614
Synonyms: folic acid biosynthesis I; folate biosynthesis I; THF biosynthesis I
Pathway class: Folate Biosynthesis
Linked pathways: 5,6,7,8-tetrahydrofolate -> folate polyglutamylation; (7,8-dihydropterin-6-yl)methyl diphosphate -> 6-hydroxymethyl-dihydropterin diphosphate biosynthesis I; 4-aminobenzoate -> 4-aminobenzoate biosynthesis; a tetrahydrofolate -> folate polyglutamylation
Evidence in the reference record: experimental

Summary (from the reference record of this pathway):
General Background Tetrahydrofolate (vitamin B9) and its derivatives, commonly termed folates, are essential cofactors that facilitate the transfer of one-carbon units from donor molecules into important biosynthetic pathways leading to methionine, purine, and pyrimidine biosynthesis. Folates also mediate the interconversion of serine and glycine, play a role in histidine catabolism [PMID 11001804], and in plants are also involved in photorespiration, amino acid metabolism and chloroplastic protein biosynthesis [PMID 11960743] [PMID 12644692]. Folates are abundant in green leaves, and folic acid was initially isolated from a large amount (four tons) of spinach leaves. The name folate is derived from the Latin folium (leaf) [PMID 3067148]. Folates are modified by the addition of glutamate moieties conjugated one to another via a series of γ-glutamyl links to form an oligo-γ-glutamyl tail. The polyglutamylated forms are usually preferred by the enzymes that use folates since the turnover rate of those compounds is markedly increased [PMID 9190084]. In addition, in eukaryotic cells the glutamylated forms of folate facilitate the retention of the vitamin within the cell and its subcellular compartments [PMID 1916088]. The product of this pathway, tetrahydropteroyl mono-L-glutamate (tetrahydropteroylmonoglutamate, H4PteGlu1, THF), is merely the parent structure of this large family of coenzymes. Members of the family differ in the oxidation state of the pteridine ring, the character of the one-carbon substituent at the N5 and N10 positions (see folate transformations I), and the number of conjugated glutamate residues (see folate polyglutamylation). About This Pathway This pathway for the de novo biosynthesis of folates is found in bacteria, fungi, and plants. Folates are tripartite molecules and are made up of a pterin, 4-aminobenzoate and L-glutamate moieties. The first two are synthesized from GTP and chorismate, respectively (see pathway 6-hydroxymethyl-dihydropterin diphosphate biosynthesis I for the biosynthesis of the former). The consecutive action of the FolK, FolP, FolC, and FolA enzymes finally produces the final product, tetrahydropteroyl mono-L-glutamate [PMID 12039964]. In plants the pterin moiety is formed from GTP in the cytosol, which couples to pABA (synthesized in plastids) in mitochondria followed by subsequent glutamylation and reduction steps which may take place in cytosol, mitochondria and plastids [PMID 11960743, 11752472]. The recent discovery that folylpolyglutamate synthases are present in cytosol, mitochondria and plastids with each of them encoded by a different gene in Arabidopsis thaliana [PMID 11752472] points to the fact that at least parts of the pathway can be carried out independently in those compartments. In addition to the de novo pathway, many organisms also possess salvage pathways that are used to re-synthesize tetrahydrofolate from breakdown products of folates in the cell, such as 5 or 10-formyl-tetrahydrofolate. About Folates In Animals While plants and many microorganisms can synthesize folate coenzymes by the de novo synthesis pathway, vertebrates are absolutely dependent on nutritional sources, making folate a vitamin. Food folates exist mainly as N5-methyl-tetrahydropteroyl mono-L-glutamate (5-methyl-H4PteGlun) and 10-formyl-tetrahydrofolate mono-L-glutamate (formyl-H4PteGlun) [PMID 405403]. Polyglutamyl folates are hydrolyzed to folylmonoglutamates by γ-glutamyl hydrolase, and metabolized within the enterocyte into 5-methyl-H4PteGlu1. This monoglutamyl folate coenzyme is the plasma form of the vitamin [PMID 13906633, 2736319], and is transported to peripheral tissues where it is demethylated by the vitamin B12-dependent folylpolyglutamate γ-glutamyl hydrolase to monoglutamyl tetrahydrofolate (H4PteGlu1). Insufficient supply of the vitamin in vertebrates leads to anemia in adults, and has been shown to cause neural tube malformation in human embryos [PMID 11744531]. In addition, folate defficiency has been linked to a number of other birth defects, several types of cancer, dementia, affective disorders, Down's syndrom, and serious conditions affecting pregnancy outcome (for a review, see [PMID 11001804]).

Reactions in order:
1. (7,8-dihydropterin-6-yl)methyl diphosphate + 4-aminobenzoate => 7,8-dihydropteroate + diphosphate (EC 2.5.1.15; H2PTEROATESYNTH-RXN)
   enzyme: dihydropteroate synthase, encoded by CSS0003869, CSS0031076
2. L-glutamate + 7,8-dihydropteroate + ATP => H+ + 7,8-dihydrofolate monoglutamate + phosphate + ADP (EC 6.3.2.12; DIHYDROFOLATESYNTH-RXN)
   enzyme: dihydrofolate synthetase, encoded by CSS0021725
3. a 7,8-dihydrofolate + NADPH + H+ => a tetrahydrofolate + NADP+ (EC 1.5.1.3; DIHYDROFOLATEREDUCT-RXN)
   enzyme: dihydrofolate reductase, encoded by CSS0003942, CSS0025718, CSS0026357, CSS0009237, CSS0034089, CSS0017589

Genes (9): CSS0003869, CSS0031076, CSS0021725, CSS0003942, CSS0025718, CSS0026357, CSS0009237, CSS0034089, CSS0017589
